Organism: Symbiobacterium thermophilum IAM 14863, genome GCF_000009905.1 (Clostridia); 9 of 16 orthologous groups of one pathway present.

- RpoA, DNA-directed RNA polymerase, alpha subunit/40 kD subunit (COG0202): STH_RS15145 (WP_011197162.1, 315 aa)
- RpoB, DNA-directed RNA polymerase, beta subunit/140 kD subunit (COG0085): STH_RS15330 (WP_011197200.1, 1250 aa)
- RpoC, DNA-directed RNA polymerase, beta' subunit/160 kD subunit (COG0086): STH_RS15325 (WP_011197199.1, 1179 aa)
- RpoD, DNA-directed RNA polymerase, sigma subunit (sigma70/sigma32) (COG0568): STH_RS03035 (WP_011194722.1, 388 aa)
- RpoE, DNA-directed RNA polymerase specialized sigma subunit, sigma24 family (COG1595): STH_RS00215 (WP_070105472.1, 171 aa), STH_RS00885 (WP_050742040.1, 219 aa), STH_RS00945 (WP_050742044.1, 192 aa), STH_RS04370 (WP_011194978.1, 208 aa), STH_RS04660 (WP_011195039.1, 186 aa), STH_RS05375 (WP_011195183.1, 200 aa), STH_RS05875 (WP_050742134.1, 205 aa), STH_RS07710 (WP_011195659.1, 169 aa), STH_RS08765 (WP_043713832.1, 173 aa), STH_RS10055 (WP_011196129.1, 102 aa), STH_RS10260 (WP_070105515.1, 165 aa), STH_RS12575 (WP_276324193.1, 198 aa), STH_RS13010 (WP_011196736.1, 203 aa), STH_RS13305 (WP_011196799.1, 198 aa), STH_RS13900 (WP_043714196.1, 182 aa), STH_RS14725 (WP_050742314.1, 228 aa), STH_RS15065 (WP_011197146.1, 176 aa), STH_RS15470 (WP_011197227.1, 221 aa), STH_RS17030 (WP_011195306.1, 184 aa), STH_RS17315 (WP_050742234.1, 278 aa), STH_RS17565 (WP_011197019.1, 495 aa)
- RpoE, DNA-directed RNA polymerase, delta subunit (COG3343): STH_RS00265 (WP_043712905.1, 155 aa)
- RpoN, DNA-directed RNA polymerase specialized sigma subunit, sigma54 homolog (COG1508): STH_RS01230 (WP_011194374.1, 452 aa)
- RpoZ, DNA-directed RNA polymerase, subunit K/omega (COG1758): STH_RS06790 (WP_011195471.1, 69 aa)
- FliA, DNA-directed RNA polymerase specialized sigma subunit (COG1191): STH_RS05925 (WP_011195293.1, 251 aa), STH_RS14835 (WP_050742318.1, 255 aa)
Not found in this genome: RpoEps (COG5503), RpoF (COG1460), RPB5 (COG2012), RPB7 (COG1095), RPB9 (COG1594), RPB11 (COG1761), RPC10 (COG1996)

Pathway or system: RNA polymerase.
